DTTP biosynthesis in Salimicrobium halophilum

Class: Pyrimidine metabolism. Proteins placed by automatic annotation (unreviewed entries).

Member: thymidylate synthase (EC 2.1.1.45). Genes: thyA (SAMN04490247_0365, A0A1G8Q2T4)
  dUMP + (6R)-5,10-methylene-5,6,7,8-tetrahydrofolate = 7,8-dihydrofolate + dTMP [RHEA:12104]
